Organism: Amborella trichopoda
Source: MapMan bin assignment (PLAZA 5.0)

Genes assigned to this bin (1):
- ATR0618G428

MapMan bin: RNA processing > messenger ribonucleoparticle (mRNP) export > TREX/THO mRNP trafficking complex > THO subcomplex > component THOC1/HPR1
Identifier: 16.10.1.1.1
Parent bin: RNA processing > messenger ribonucleoparticle (mRNP) export > TREX/THO mRNP trafficking complex > THO subcomplex
